Trehalose biosynthesis in Dendrobium catenatum

Class: Glycan biosynthesis. Proteins placed by automatic annotation (unreviewed entries).

Member: trehalose-phosphatase (EC 3.1.3.12). Genes: TPP6 (MA16_Dca024524, A0A2I0VI54), TPPA (MA16_Dca010686, A0A2I0VK19), TPPA (MA16_Dca019737, A0A2I0VQR6), TPP6 (MA16_Dca017109, A0A2I0VZI2), TPPA (MA16_Dca004370, A0A2I0W793), TPP6 (MA16_Dca003555, A0A2I0WFE5), TPPA (MA16_Dca001831, A0A2I0XDM5)
  alpha,alpha-trehalose 6-phosphate + H2O = alpha,alpha-trehalose + phosphate [RHEA:23420]
